# Phenylalanine, tyrosine and tryptophan biosynthesis - Prochlorococcus sp. MIT 0604
KEGG pathway prc00400
Organism: Prochlorococcus sp. MIT 0604 (Prokaryotes > Bacteria > Cyanobacteriota > Prochlorococcus)
Projected from a reference pathway through KEGG orthologs, so not all of it need apply to this organism.
Class: Metabolism > Amino acid metabolism

[Shikimate pathway, phosphoenolpyruvate + erythrose-4P => chorismate (module M00022, partly present)]
1. Phosphoenolpyruvate + D-Erythrose 4-phosphate => 2-Dehydro-3-deoxy-D-arabino-heptonate 7-phosphate. Phosphoenolpyruvate + D-Erythrose 4-phosphate + H2O <=> 2-Dehydro-3-deoxy-D-arabino-heptonate 7-phosphate + Orthophosphate (R01826, EC 2.5.1.54). Catalysed by 3-deoxy-7-phosphoheptulonate synthase: EW14_2069.
2. 2-Dehydro-3-deoxy-D-arabino-heptonate 7-phosphate => 3-Dehydroquinate. 2-Dehydro-3-deoxy-D-arabino-heptonate 7-phosphate <=> 3-Dehydroquinate + Orthophosphate (R03083, EC 4.2.3.4). Catalysed by 3-dehydroquinate synthase: EW14_0756.
3. 3-Dehydroquinate <=> 3-Dehydroshikimate. 3-Dehydroquinate <=> 3-Dehydroshikimate + H2O (R03084, EC 4.2.1.10). Catalysed by 3-dehydroquinate dehydratase II: EW14_0425.
4. 3-Dehydroshikimate <=> Shikimate. Reaction R02413. No gene is listed for this step.
5. Shikimate => Shikimate 3-phosphate. ATP + Shikimate <=> ADP + Shikimate 3-phosphate (R02412, EC 2.7.1.71). Catalysed by shikimate kinase: EW14_0133.
6. Shikimate 3-phosphate <=> 5-O-(1-Carboxyvinyl)-3-phosphoshikimate. Phosphoenolpyruvate + Shikimate 3-phosphate <=> Orthophosphate + 5-O-(1-Carboxyvinyl)-3-phosphoshikimate (R03460, EC 2.5.1.19). Catalysed by 3-phosphoshikimate 1-carboxyvinyltransferase: EW14_0658.
7. 5-O-(1-Carboxyvinyl)-3-phosphoshikimate => Chorismate. 5-O-(1-Carboxyvinyl)-3-phosphoshikimate <=> Chorismate + Orthophosphate (R01714, EC 4.2.3.5). Catalysed by chorismate synthase: EW14_0268.

[Tryptophan biosynthesis, chorismate => tryptophan (module M00023, partly present)]
1. Chorismate => Anthranilate. Chorismate + Ammonia <=> Anthranilate + Pyruvate + H2O (R00985, EC 4.1.3.27). Catalysed by anthranilate synthase component I: EW14_1935. Alternatively: Chorismate + L-Glutamine <=> Anthranilate + Pyruvate + L-Glutamate (R00986, EC 4.1.3.27). Catalysed by anthranilate synthase component I: EW14_1935.
2. Anthranilate <=> N-(5-Phospho-D-ribosyl)anthranilate. N-(5-Phospho-D-ribosyl)anthranilate + Diphosphate <=> Anthranilate + 5-Phospho-alpha-D-ribose 1-diphosphate (R01073, EC 2.4.2.18). Catalysed by anthranilate phosphoribosyltransferase: EW14_0938.
3. N-(5-Phospho-D-ribosyl)anthranilate <=> 1-(2-Carboxyphenylamino)-1-deoxy-D-ribulose 5-phosphate (R03509, EC 5.3.1.24). Catalysed by phosphoribosylanthranilate isomerase: EW14_0583.
4. 1-(2-Carboxyphenylamino)-1-deoxy-D-ribulose 5-phosphate <=> Indoleglycerol phosphate. 1-(2-Carboxyphenylamino)-1-deoxy-D-ribulose 5-phosphate <=> Indoleglycerol phosphate + CO2 + H2O (R03508, EC 4.1.1.48). Catalysed by indole-3-glycerol phosphate synthase: EW14_1599.
5. Indoleglycerol phosphate <=> L-Tryptophan. L-Serine + Indoleglycerol phosphate <=> L-Tryptophan + D-Glyceraldehyde 3-phosphate + H2O (R02722, EC 4.2.1.20). Catalysed by tryptophan synthase alpha chain: EW14_0618; tryptophan synthase beta chain: EW14_0207.

[Phenylalanine biosynthesis, chorismate => phenylpyruvate => phenylalanine (module M00024, partly present)]
1. Chorismate <=> Prephenate (R01715, EC 5.4.99.5). Catalysed by chorismate mutase: EW14_1430.
2. Prephenate => Phenylpyruvate. Prephenate <=> Phenylpyruvate + H2O + CO2 (R01373, EC 4.2.1.51). Catalysed by prephenate dehydratase: EW14_1843.
3. Phenylpyruvate <=> L-Phenylalanine. L-Phenylalanine + 2-Oxoglutarate <=> Phenylpyruvate + L-Glutamate (R00694, EC 2.6.1.1, 2.6.1.9). Catalysed by aspartate aminotransferase: EW14_0748; histidinol-phosphate aminotransferase: EW14_0229.

[Further reactions]
* 3-(4-Hydroxyphenyl)pyruvate <=> L-Tyrosine. L-Tyrosine + 2-Oxoglutarate <=> 3-(4-Hydroxyphenyl)pyruvate + L-Glutamate (R00734, EC 2.6.1.1, 2.6.1.9). Catalysed by aspartate aminotransferase: EW14_0748; histidinol-phosphate aminotransferase: EW14_0229.
* L-Arogenate => L-Tyrosine. L-Arogenate + NADP+ <=> L-Tyrosine + CO2 + NADPH + H+ (R00733, EC 1.3.1.78). Catalysed by arogenate dehydrogenase (NADP+): EW14_1923.
* L-Arogenate => L-Phenylalanine. L-Arogenate <=> L-Phenylalanine + H2O + CO2 (R00691, EC 4.2.1.51). Catalysed by prephenate dehydratase: EW14_1843.
* Indoleglycerol phosphate <=> Indole. Indoleglycerol phosphate <=> Indole + D-Glyceraldehyde 3-phosphate (R02340, EC 4.2.1.20). Catalysed by tryptophan synthase alpha chain: EW14_0618; tryptophan synthase beta chain: EW14_0207.
* Indole => L-Tryptophan. L-Serine + Indole <=> L-Tryptophan + H2O (R00674, EC 4.2.1.20). Catalysed by tryptophan synthase alpha chain: EW14_0618; tryptophan synthase beta chain: EW14_0207.

[Compounds on the reference map, across all species]
Phosphoenolpyruvate; L-Tryptophan; L-Phenylalanine; L-Tyrosine; Anthranilate; 5-Phospho-alpha-D-ribose 1-diphosphate; Phenylpyruvate; 3,4-Dihydroxybenzoate; Chorismate; Prephenate; D-Erythrose 4-phosphate; Quinate; D-Fructose 1,6-bisphosphate; L-Aspartate 4-semialdehyde; Indole; Shikimate; 3-Hydroxybenzoate; L-Arogenate; 3-Dehydroquinate; D-Fructose 1-phosphate; 3-(4-Hydroxyphenyl)pyruvate; 5-O-(1-Carboxyvinyl)-3-phosphoshikimate; 1-(2-Carboxyphenylamino)-1-deoxy-D-ribulose 5-phosphate; 3-Dehydroshikimate; Shikimate 3-phosphate; Indoleglycerol phosphate; N-(5-Phospho-D-ribosyl)anthranilate; 2-Dehydro-3-deoxy-D-arabino-heptonate 7-phosphate; 6-Deoxy-5-ketofructose 1-phosphate; 2-Amino-3,7-dideoxy-D-threo-hept-6-ulosonic acid; L-Homophenylalanine; 2-Oxo-4-phenylbutyric acid; 2-Benzylmalic acid; 3-Benzylmalic acid; (4R,5R)-4,5-Dihydroxycyclohexa-1(6),2-diene-1-carboxylate

[Related pathways]
* Glycolysis / Gluconeogenesis; Pentose phosphate pathway; Ubiquinone and other terpenoid-quinone biosynthesis; Tyrosine metabolism; Phenylalanine metabolism; Tryptophan metabolism; Carbon fixation in photosynthetic organisms; Folate biosynthesis
